Organism: Lupinus albus
Source: MapMan bin assignment (PLAZA 5.0)

Genes assigned to this bin (1):
- Lalb_Chr19g0135221

MapMan bin: RNA processing > RNA 3'-end processing > snRNA maturation > DSP snRNA processing complex > component DSP1
Identifier: 16.3.2.1.1
Parent bin: RNA processing > RNA 3'-end processing > snRNA maturation > DSP snRNA processing complex
